MapMan bin: Coenzyme metabolism > molybdenum cofactor biosynthesis > precursor Z biosynthesis > accessory protein (CNX3)
Species: Cardamine hirsuta
Database: MapMan bin assignment (PLAZA 5.0)
Identifier: 7.1.1.2
Parent bin: Coenzyme metabolism > molybdenum cofactor biosynthesis > precursor Z biosynthesis

Genes assigned to this bin (1):
- CARHR001180
